Threonine biosynthesis in Nocardioides JS614

Genome GCF_000015265.1 (Actinomycetota); 2 of 3 orthologous groups present.

- ThrB, Homoserine kinase (COG0083; EC 2.7.1.39): NOCA_RS10250 (WP_011755206.1, 300 aa)
- ThrC, Threonine synthase (COG0498; EC 4.2.3.1): NOCA_RS09645 (WP_011755088.1, 461 aa), NOCA_RS10245 (WP_238383491.1, 351 aa), NOCA_RS21640 (WP_011757414.1, 424 aa)
Not found in this genome: SrkA (COG2334)
